One subsystem of EMBL GEMs Vibrio aerogenes CECT 7868, a genome-scale metabolic model of Vibrio aerogenes CECT 7868: 196 reactions and 123 genes (part 1 of 2).
The model file names no subsystems; reactions are grouped by the subsystem or pathway that their identifiers have in BiGG, VMH, KEGG or MetaCyc, so a group may be only a fragment of its pathway.

- 1,2-Diacyl-sn-glycerol (dihexadec-9-enoyl, n-C16:1) [periplasm] -> 1,2-Diacyl-sn-glycerol (dihexadec-9-enoyl, n-C16:1) [cytosol]. 1,2 diacylglycerol transport via flipping (periplasm to cytoplasm, n-C16:1), no gene assigned.
- 1,2-Diacyl-sn-glycerol (dioctadec-11-enoyl, n-C18:1) [periplasm] -> 1,2-Diacyl-sn-glycerol (dioctadec-11-enoyl, n-C18:1) [cytosol]. 1,2 diacylglycerol transport via flipping (periplasm to cytoplasm, n-C18:1), no gene assigned.
- (R)-Propane-1,2-diol [periplasm] <-> (R)-Propane-1,2-diol [cytosol]. (R)-Propane-1,2-diol facilitated transport (periplasm), no gene assigned.
- (S)-Propane-1,2-diol [periplasm] <-> (S)-Propane-1,2-diol [cytosol]. (S)-Propane-1,2-diol facilitated transport (periplasm), no gene assigned.
- ATP [cytosol] + H2O [cytosol] + 1,4-alpha-D-glucan [periplasm] -> 1,4-alpha-D-glucan [cytosol] + ADP [cytosol] + H+ [cytosol] + Phosphate [cytosol]. 1,4-alpha-D-glucan transport via ABC system (periplasm), encoded by WP_073602006.1 and WP_073602007.1 and WP_073602008.1 and WP_073602009.1.
- 2-Acyl-sn-glycero-3-phosphoethanolamine (n-C12:0) [periplasm] -> 2-Acyl-sn-glycero-3-phosphoethanolamine (n-C12:0) [cytosol]. 2-Acyl-sn-glycero-3-phosphoethanolamine (n-C12:0) transporter via facilitated diffusion (periplasm), no gene assigned.
- 2-Acyl-sn-glycero-3-phosphoethanolamine (n-C14:0) [periplasm] -> 2-Acyl-sn-glycero-3-phosphoethanolamine (n-C14:0) [cytosol]. 2-Acyl-sn-glycero-3-phosphoethanolamine (n-C14:0) transporter via facilitated diffusion (periplasm), no gene assigned.
- 2-Acyl-sn-glycero-3-phosphoethanolamine (n-C14:1) [periplasm] -> 2-Acyl-sn-glycero-3-phosphoethanolamine (n-C14:1) [cytosol]. 2-Acyl-sn-glycero-3-phosphoethanolamine (n-C14:1) transporter via facilitated diffusion (periplasm), no gene assigned.
- 2-Acyl-sn-glycero-3-phosphoethanolamine (n-C16:1) [periplasm] -> 2-Acyl-sn-glycero-3-phosphoethanolamine (n-C16:1) [cytosol]. 2-Acyl-sn-glycero-3-phosphoethanolamine (n-C16:1) transporter via facilitated diffusion (periplasm), no gene assigned.
- 2-Acyl-sn-glycero-3-phosphoethanolamine (n-C18:1) [periplasm] -> 2-Acyl-sn-glycero-3-phosphoethanolamine (n-C18:1) [cytosol]. 2-Acyl-sn-glycero-3-phosphoethanolamine (n-C18:1) transporter via facilitated diffusion (periplasm), no gene assigned.
- 2-Acyl-sn-glycero-3-phosphoglycerol (n-C12:0) [periplasm] -> 2-Acyl-sn-glycero-3-phosphoglycerol (n-C12:0) [cytosol]. 2-Acyl-sn-glycero-3-phosphoglycerol (n-C12:0) transporter via facilitated diffusion (periplasm), no gene assigned.
- 2-Acyl-sn-glycero-3-phosphoglycerol (n-C14:0) [periplasm] -> 2-Acyl-sn-glycero-3-phosphoglycerol (n-C14:0) [cytosol]. 2-Acyl-sn-glycero-3-phosphoglycerol (n-C14:0) transporter via facilitated diffusion (periplasm), no gene assigned.
- 2-Acyl-sn-glycero-3-phosphoglycerol (n-C14:1) [periplasm] -> 2-Acyl-sn-glycero-3-phosphoglycerol (n-C14:1) [cytosol]. 2-Acyl-sn-glycero-3-phosphoglycerol (n-C14:1) transporter via facilitated diffusion (periplasm), no gene assigned.
- 2-Acyl-sn-glycero-3-phosphoglycerol (n-C16:0) [periplasm] -> 2-Acyl-sn-glycero-3-phosphoglycerol (n-C16:0) [cytosol]. 2-Acyl-sn-glycero-3-phosphoglycerol (n-C16:0) transporter via facilitated diffusion (periplasm), no gene assigned.
- 2-Acyl-sn-glycero-3-phosphoglycerol (n-C16:1) [periplasm] -> 2-Acyl-sn-glycero-3-phosphoglycerol (n-C16:1) [cytosol]. 2-Acyl-sn-glycero-3-phosphoglycerol (n-C16:1) transporter via facilitated diffusion (periplasm), no gene assigned.
- 2-Acyl-sn-glycero-3-phosphoglycerol (n-C18:0) [periplasm] -> 2-Acyl-sn-glycero-3-phosphoglycerol (n-C18:0) [cytosol]. 2-Acyl-sn-glycero-3-phosphoglycerol (n-C18:0) transporter via facilitated diffusion (periplasm), no gene assigned.
- 2-Acyl-sn-glycero-3-phosphoglycerol (n-C18:1) [periplasm] -> 2-Acyl-sn-glycero-3-phosphoglycerol (n-C18:1) [cytosol]. 2-Acyl-sn-glycero-3-phosphoglycerol (n-C18:1) transporter via facilitated diffusion (periplasm), no gene assigned.
- H+ [periplasm] + 4-Hydroxyphenylacetate [periplasm] -> H+ [cytosol] + 4-Hydroxyphenylacetate [cytosol]. 4 hydroxyphenylacetate transport in via proton symport periplasm, encoded by WP_073603398.1.
- Acetoacetate [periplasm] + H+ [periplasm] <-> Acetoacetate [cytosol] + H+ [cytosol]. Acetoacetate transport via proton symport  (periplasm), no gene assigned.
- Acetaldehyde [periplasm] <-> Acetaldehyde [cytosol]. Acetaldehyde reversible transport (periplasm), spontaneous (no gene).
- Phosphoenolpyruvate [cytosol] + N-Acetyl-D-glucosamine [periplasm] -> N-Acetyl-D-glucosamine 6-phosphate [cytosol] + Pyruvate [cytosol]. N-Acetyl-D-glucosamine transport via PEP:Pyr PTS  (periplasm), encoded by (WP_073585439.1 and WP_073603830.1 and WP_073605769.1) or (WP_073602726.1 and WP_073603830.1 and WP_073603831.1) or (WP_073585439.1 and WP_073603830.1 and WP_073603831.1 and WP_073605769.1).
- H+ [periplasm] + Pyruvate [periplasm] <-> H+ [cytosol] + Pyruvate [cytosol]. Pyruvate reversible transport via proton symport (periplasm), encoded by WP_073603727.1.
- O-Acetyl-L-serine [cytosol] -> O-Acetyl-L-serine [periplasm]. O-Acetyl-L-serine export via facilitated transport, encoded by WP_073604271.1 or WP_073606116.1.
- Acetate [periplasm] + H+ [periplasm] <-> Acetate [cytosol] + H+ [cytosol]. Acetate reversible transport via proton symport (periplasm), encoded by WP_073603727.1.
- Acetate [periplasm] + Sodium [periplasm] <-> Acetate [cytosol] + Sodium [cytosol]. Na+/Acetate symport (periplasm), encoded by WP_073603727.1 or WP_073605628.1.
- Adenine [periplasm] + H+ [periplasm] <-> Adenine [cytosol] + H+ [cytosol]. Adenine transport via proton symport (reversible) (periplasm), encoded by WP_073602520.1 or WP_073603719.1.
- Adenosine [periplasm] + H+ [periplasm] <-> Adenosine [cytosol] + H+ [cytosol]. Adenosine transport in via proton symport (periplasm), encoded by WP_073602034.1.
- ATP [cytosol] + H2O [cytosol] + D-Alanyl-D-alanine [periplasm] -> ADP [cytosol] + D-Alanyl-D-alanine [cytosol] + H+ [cytosol] + Phosphate [cytosol]. D-alanyl-D-alanine (DalaDala) transport via ABC system (periplasm), encoded by (WP_073603618.1 and WP_073603619.1 and WP_073603620.1 and WP_073603621.1 and WP_073603622.1) or (WP_073603625.1 and WP_073604727.1 and WP_073604728.1 and WP_073604729.1 and WP_073604749.1).
- L-Alanine [periplasm] + Sodium [periplasm] -> L-Alanine [cytosol] + Sodium [cytosol]. L-alanine transport in via sodium symport (periplasm), encoded by WP_073602567.1.
- Phosphoenolpyruvate [cytosol] + Arbutin [periplasm] -> Arbutin 6-phosphate [cytosol] + Pyruvate [cytosol]. Arbutin transport via PEP:Pyr PTS (periplasm), encoded by WP_073601993.1 and WP_073603830.1 and WP_073603831.1.
- Phosphoenolpyruvate [cytosol] + L-Ascorbate [periplasm] -> L-ascorbate-6-phosphate [cytosol] + Pyruvate [cytosol]. L-ascorbate transport via PEP:Pyr PTS (periplasm), no gene assigned.
- Arsenite [cytosol] + Sodium [periplasm] -> Sodium [cytosol] + Arsenite [periplasm]. Arsenite transporter via sodium antiport (periplasm), encoded by WP_073604067.1.
- ATP [cytosol] + H2O [cytosol] + L-Aspartate [periplasm] -> ADP [cytosol] + L-Aspartate [cytosol] + H+ [cytosol] + Phosphate [cytosol]. L-aspartate transport via ABC system (periplasm) (EC 3.6.3.21), encoded by WP_073605951.1 and WP_073605952.1 and WP_073605953.1 and WP_073605991.1.
- L-Aspartate [periplasm] + 3 H+ [periplasm] -> L-Aspartate [cytosol] + 3 H+ [cytosol]. L-asparate transport via proton symport (3 H) (periplasm), encoded by WP_073602087.1 or WP_073604572.1.
- L-Aspartate [periplasm] + H+ [periplasm] -> L-Aspartate [cytosol] + H+ [cytosol]. L-aspartate transport in via proton symport (periplasm), encoded by WP_073603725.1.
- ATP [cytosol] + H2O [cytosol] + Butanesulfonate [periplasm] -> ADP [cytosol] + Butanesulfonate [cytosol] + H+ [cytosol] + Phosphate [cytosol]. Butanesulfonate transport via ABC system (periplasm), no gene assigned.
- Butyrate (n-C4:0) [periplasm] + H+ [periplasm] <-> Butyrate (n-C4:0) [cytosol] + H+ [cytosol]. Butyrate transport via proton symport, reversible (periplasm), encoded by WP_073603727.1.
- Butyrate (n-C4:0) [periplasm] + Sodium [periplasm] -> Butyrate (n-C4:0) [cytosol] + Sodium [cytosol]. Butyrate transport via sodium symport (periplasm), encoded by WP_073603727.1.
- ATP [cytosol] + H2O [cytosol] + Calcium [periplasm] -> ADP [cytosol] + Calcium [cytosol] + H+ [cytosol] + Phosphate [cytosol]. Calcium transport via ABC system (periplasm) (EC 3.6.3.8), encoded by WP_073605799.1.
- Phosphoenolpyruvate [cytosol] + Cellobiose [extracellular space] -> Pyruvate [cytosol] + 6pgg c [cytosol]. Cellobiose transport via PEPPyr PTS, encoded by WP_073602060.1 and WP_073602941.1 and WP_073603288.1.
- ATP [cytosol] + H2O [cytosol] + Cys-Gly [periplasm] -> ADP [cytosol] + Cys-Gly [cytosol] + H+ [cytosol] + Phosphate [cytosol]. L-Cysteinylglycine (Cys-Gly) transport via ABC system (periplasm), encoded by WP_073603618.1 and WP_073603619.1 and WP_073603620.1 and WP_073603621.1 and WP_073603622.1.
- Choline [periplasm] + H+ [periplasm] -> Choline [cytosol] + H+ [cytosol]. Choline transport via proton symport (periplasm), encoded by WP_084193485.1.
- Phosphoenolpyruvate [cytosol] + N,N'-diacetylchitobiose [periplasm] -> Diacetylchitobiose-6-phosphate [cytosol] + Pyruvate [cytosol]. Chitobiose transport via PEP:Pyr PTS (periplasm), encoded by WP_073603831.1.
- CO2 [periplasm] <-> CO2 [cytosol]. CO2 transporter via diffusion (periplasm), spontaneous (no gene).
- ATP [cytosol] + H2O [cytosol] + L-Carnitine [periplasm] -> ADP [cytosol] + L-Carnitine [cytosol] + H+ [cytosol] + Phosphate [cytosol]. L-carnitine transport via ABC system (periplasm), encoded by (WP_073602081.1 and WP_073602083.1 and WP_073602084.1) or (WP_073602082.1 and WP_073602083.1 and WP_073602084.1).
- L-Carnitine [periplasm] + H+ [periplasm] <-> L-Carnitine [cytosol] + H+ [cytosol]. L-carnitine outward transport (H+ antiport), encoded by WP_073605156.1.
- ATP [cytosol] + H2O [cytosol] + D-Carnitine [periplasm] -> ADP [cytosol] + D-Carnitine [cytosol] + H+ [cytosol] + Phosphate [cytosol]. D-carnitine transport via ABC system (periplasm), encoded by (WP_073602081.1 and WP_073602083.1 and WP_073602084.1) or (WP_073602082.1 and WP_073602083.1 and WP_073602084.1).
- D-Carnitine [periplasm] + H+ [periplasm] <-> D-Carnitine [cytosol] + H+ [cytosol]. D-carnitine outward transport (H+ antiport), encoded by WP_073605156.1.
- Cytosine [periplasm] + H+ [periplasm] -> Cytosine [cytosol] + H+ [cytosol]. Cytosine transport in via proton symport (periplasm), no gene assigned.
- ATP [cytosol] + H2O [cytosol] + Crotonobetaine [periplasm] -> ADP [cytosol] + Crotonobetaine [cytosol] + H+ [cytosol] + Phosphate [cytosol]. Crotonobetaine transport via ABC system (periplasm), encoded by (WP_073602081.1 and WP_073602083.1 and WP_073602084.1) or (WP_073602082.1 and WP_073602083.1 and WP_073602084.1).
- Crotonobetaine [periplasm] + H+ [periplasm] <-> Crotonobetaine [cytosol] + H+ [cytosol]. Cronobetaine outward transport (H+ antiport), encoded by WP_073605156.1.
- ATP [cytosol] + L-Cysteine [cytosol] + H2O [cytosol] -> ADP [cytosol] + H+ [cytosol] + Phosphate [cytosol] + L-Cysteine [periplasm]. L-cysteine export via ABC system (cytoplasm to periplasm) (EC 3.6.3.21), encoded by WP_073605873.1 and WP_073605874.1.
- L-Cysteine [cytosol] -> L-Cysteine [periplasm]. L-cysteine export via facilitated transport, encoded by WP_073604271.1 or WP_073606116.1.
- Cytidine [periplasm] + H+ [periplasm] <-> Cytidine [cytosol] + H+ [cytosol]. Cytidine transport in via proton symport (periplasm), encoded by WP_073602034.1.
- Deoxyadenosine [periplasm] + H+ [periplasm] -> Deoxyadenosine [cytosol] + H+ [cytosol]. Deoxyadenosine transport in via proton symport (periplasm), encoded by WP_073602034.1.
- Deoxycytidine [periplasm] + H+ [periplasm] -> Deoxycytidine [cytosol] + H+ [cytosol]. Deoxycytidine transport in via proton symport (periplasm), encoded by WP_073602034.1.
- H+ [periplasm] + D-Lactate [periplasm] <-> H+ [cytosol] + D-Lactate [cytosol]. D-lactate transport via proton symport (periplasm), encoded by WP_084193268.1.
- Deoxyuridine [periplasm] + H+ [periplasm] -> Deoxyuridine [cytosol] + H+ [cytosol]. Deoxyuridine transport in via proton symport (periplasm), encoded by WP_073602034.1.
- H+ [periplasm] + 1-deoxy-D-xylulose [periplasm] -> 1-deoxy-D-xylulose [cytosol] + H+ [cytosol]. 1-deoxy-d-xyluose transport, no gene assigned.
- Ethanol [periplasm] <-> Ethanol [cytosol]. Ethanol reversible transport via diffusion (periplasm), spontaneous (no gene).
- Formaldehyde [periplasm] <-> Formaldehyde [cytosol]. Formaldehyde transport via diffusion (periplasm), spontaneous (no gene).
- GTP [cytosol] + H2O [cytosol] + Fe2+ [periplasm] -> Fe2+ [cytosol] + GDP [cytosol] + H+ [cytosol] + Phosphate [cytosol]. Iron (II) transport via ABC system (GTP) (periplasm), encoded by WP_073602441.1.
- GTP [cytosol] + H2O [cytosol] + Fe3+ [periplasm] -> Fe3+ [cytosol] + GDP [cytosol] + H+ [cytosol] + Phosphate [cytosol]. Iron (III) transport via ABC system (GTP) (periplasm), encoded by WP_073602441.1.
- ATP [cytosol] + Enterochelin [cytosol] + H2O [cytosol] -> ADP [cytosol] + H+ [cytosol] + Phosphate [cytosol] + Enterochelin [periplasm]. Enterochelin transport2 via ABC system periplasm, encoded by WP_084193449.1.
- Phosphoenolpyruvate [cytosol] + D-Fructose [periplasm] -> D-Fructose 1-phosphate [cytosol] + Pyruvate [cytosol]. D-fructose transport via PEP:Pyr PTS (periplasm), encoded by (WP_073603830.1 and WP_073604861.1 and WP_073604863.1) or (WP_073603830.1 and WP_073603831.1 and WP_073604861.1 and WP_073604863.1).
- Fumarate [periplasm] + 3 H+ [periplasm] -> Fumarate [cytosol] + 3 H+ [cytosol]. Fumarate transport via proton symport (3 H) (periplasm), encoded by WP_073602087.1 or WP_073604572.1.
- Succinate [cytosol] + Fumarate [periplasm] <-> Fumarate [cytosol] + Succinate [periplasm]. Succinate:fumarate antiporter (periplasm), encoded by WP_073602087.1 or WP_073604572.1.
- 3 H+ [periplasm] + Succinate [periplasm] -> 3 H+ [cytosol] + Succinate [cytosol]. Succintate transport via proton symport (3 H) (periplasm), encoded by WP_073602087.1 or WP_073604572.1.
- Succinate [cytosol] + L-tartrate [periplasm] <-> L-tartrate [cytosol] + Succinate [periplasm]. Tartrate/succinate antiporter (periplasm), no gene assigned.
- ATP [cytosol] + H2O [cytosol] + Sn-Glycero-3-phosphocholine [periplasm] -> ADP [cytosol] + Sn-Glycero-3-phosphocholine [cytosol] + H+ [cytosol] + Phosphate [cytosol]. Sn-glycerol-3-phosphocholine transport via ABC system (periplasm), encoded by WP_073603024.1 and WP_073603025.1 and WP_073603105.1 and WP_073603106.1.
- ATP [cytosol] + H2O [cytosol] + Sn-Glycero-3-phosphoethanolamine [periplasm] -> ADP [cytosol] + Sn-Glycero-3-phosphoethanolamine [cytosol] + H+ [cytosol] + Phosphate [cytosol]. Sn-glycerol-3-phosphoethanolamine transport via ABC system (periplasm), encoded by WP_073603024.1 and WP_073603025.1 and WP_073603105.1 and WP_073603106.1.
- ATP [cytosol] + H2O [cytosol] + Glycerophosphoglycerol [periplasm] -> ADP [cytosol] + Glycerophosphoglycerol [cytosol] + H+ [cytosol] + Phosphate [cytosol]. Sn-glycerol-3-phosphoglycerol transport via ABC system (periplasm), encoded by WP_073603024.1 and WP_073603025.1 and WP_073603105.1 and WP_073603106.1.
- ATP [cytosol] + H2O [cytosol] + Sn-Glycero-3-phospho-1-inositol [periplasm] -> ADP [cytosol] + Sn-Glycero-3-phospho-1-inositol [cytosol] + H+ [cytosol] + Phosphate [cytosol]. Sn-glycerol-3-phosphoethanolamine transport via ABC system (periplasm), encoded by WP_073603024.1 and WP_073603025.1 and WP_073603105.1 and WP_073603106.1.
- ATP [cytosol] + H2O [cytosol] + Glycerophosphoserine [periplasm] -> ADP [cytosol] + Glycerophosphoserine [cytosol] + H+ [cytosol] + Phosphate [cytosol]. Sn-glycerol-3-phosphoserine transport via ABC system (periplasm), encoded by WP_073603024.1 and WP_073603025.1 and WP_073603105.1 and WP_073603106.1.
- L-Galactonate [periplasm] + H+ [periplasm] -> L-Galactonate [cytosol] + H+ [cytosol]. L-galactonate transport via proton symport (periplasm), encoded by WP_084193513.1.
- ATP [cytosol] + H2O [cytosol] + D-Glucose [periplasm] -> ADP [cytosol] + D-Glucose [cytosol] + H+ [cytosol] + Phosphate [cytosol]. D-glucose transport via ABC system (periplasm) (EC 3.6.3.17), encoded by WP_073601910.1 and WP_073601911.1 and WP_073601913.1 and WP_084193153.1.
- Phosphoenolpyruvate [cytosol] + D-Glucose [periplasm] -> D-Glucose 6-phosphate [cytosol] + Pyruvate [cytosol]. D-glucose transport via PEP:Pyr PTS (periplasm), encoded by (WP_073585439.1 and WP_073603830.1) or (WP_073585439.1 and WP_073603830.1 and WP_073605769.1) or (WP_073585439.1 and WP_073603830.1 and WP_073603831.1 and WP_073605769.1).
- ATP [cytosol] + H2O [cytosol] + L-Glutamine [periplasm] -> ADP [cytosol] + L-Glutamine [cytosol] + H+ [cytosol] + Phosphate [cytosol]. L-glutamine transport via ABC system (periplasm) (EC 3.6.3.21), encoded by (WP_073603029.1 and WP_073603037.1 and WP_073605982.1) or (WP_073603037.1 and WP_073603922.1 and WP_073605982.1).
- ATP [cytosol] + H2O [cytosol] + L-Glutamate [periplasm] -> ADP [cytosol] + L-Glutamate [cytosol] + H+ [cytosol] + Phosphate [cytosol]. L-glutamate transport via ABC system (periplasm) (EC 3.6.3.21), encoded by WP_073605951.1 and WP_073605952.1 and WP_073605953.1 and WP_073605991.1.
- L-Glutamate [periplasm] + H+ [periplasm] <-> L-Glutamate [cytosol] + H+ [cytosol]. L-glutamate transport via proton symport, reversible (periplasm), encoded by WP_073603725.1.
- ATP [cytosol] + H2O [cytosol] + Glycine betaine [periplasm] -> ADP [cytosol] + Glycine betaine [cytosol] + H+ [cytosol] + Phosphate [cytosol]. Glycine betaine transport via ABC system (periplasm), encoded by WP_073602114.1 and WP_073602115.1 and WP_073602116.1.
- ATP [cytosol] + H2O [cytosol] + Glycerol 2-phosphate [periplasm] -> ADP [cytosol] + Glycerol 2-phosphate [cytosol] + H+ [cytosol] + Phosphate [cytosol]. Sn-Glycerol 2-phosphate transport via ABC system (periplasm), encoded by WP_073603024.1 and WP_073603025.1 and WP_073603105.1 and WP_073603106.1.
- ATP [cytosol] + H2O [cytosol] + Glycerol 3-phosphate [periplasm] -> ADP [cytosol] + Glycerol 3-phosphate [cytosol] + H+ [cytosol] + Phosphate [cytosol]. Sn-Glycerol 3-phosphate transport via ABC system (periplasm) (EC 3.6.3.20), encoded by WP_073603024.1 and WP_073603025.1 and WP_073603105.1 and WP_073603106.1.
- Glycolate [periplasm] + H+ [periplasm] <-> Glycolate [cytosol] + H+ [cytosol]. Glycolate transport via proton symport, reversible (periplasm), encoded by WP_084193268.1.
- Glycolate [periplasm] + Sodium [periplasm] -> Glycolate [cytosol] + Sodium [cytosol]. Glycolate transport via sodium symport (periplasm), encoded by WP_073605628.1.
- Glycerol [cytosol] <-> Glycerol [periplasm]. Glycerol transport via channel (periplasm), spontaneous (no gene).
- Glycine [periplasm] + Sodium [periplasm] -> Glycine [cytosol] + Sodium [cytosol]. Glycine transport in via sodium symport (periplasm), encoded by WP_073602567.1.
- Guanine [periplasm] + H+ [periplasm] -> Guanine [cytosol] + H+ [cytosol]. Guanine transport in via proton symport (periplasm), encoded by WP_073603719.1.
- H2O [periplasm] <-> H2O [cytosol]. H2O transport via diffusion (periplasm), spontaneous (no gene).
- Hydrogen sulfide [cytosol] -> Hydrogen sulfide [periplasm]. H2s transport (periplasm), spontaneous (no gene).
- H2 [periplasm] <-> H2 [cytosol]. Hydrogen transport diffusion (periplasm), spontaneous (no gene).
- 3-hydroxycinnamic acid [periplasm] + H+ [periplasm] <-> 3-hydroxycinnamic acid [cytosol] + H+ [cytosol]. 3-hydroxycinnamic acid transport via proton symport, reversible (periplasm), encoded by WP_084193251.1.
- ATP [cytosol] + H2O [cytosol] + L-Histidine [periplasm] -> ADP [cytosol] + H+ [cytosol] + L-Histidine [cytosol] + Phosphate [cytosol]. L-histidine transport via ABC system (periplasm) (EC 3.6.3.21), encoded by (WP_073602096.1 and WP_073602097.1 and WP_073602098.1 and WP_084193173.1) or (WP_073605951.1 and WP_073605952.1 and WP_073605953.1 and WP_073605991.1).
- L-Homoserine [cytosol] + H+ [periplasm] -> H+ [cytosol] + L-Homoserine [periplasm]. L-homoserineserine efflux via proton symport, encoded by WP_073605195.1.
- 3-(3-hydroxy-phenyl)propionate [periplasm] + H+ [periplasm] <-> 3-(3-hydroxy-phenyl)propionate [cytosol] + H+ [cytosol]. 3-(3-hydroxyphenyl)propionate transport via proton symport, reversible (periplasm), encoded by WP_084193251.1.
- ATP [cytosol] + H2O [cytosol] + L-Isoleucine [periplasm] -> ADP [cytosol] + H+ [cytosol] + L-Isoleucine [cytosol] + Phosphate [cytosol]. L-isoleucine transport via ABC system (periplasm), encoded by WP_073605951.1 and WP_073605952.1 and WP_073605953.1 and WP_073605991.1.
- H+ [periplasm] + L-Isoleucine [periplasm] <-> H+ [cytosol] + L-Isoleucine [cytosol]. L-isoleucine reversible transport via proton symport (periplasm), encoded by WP_073603294.1.
- H+ [cytosol] + Indole [cytosol] -> H+ [periplasm] + Indole [periplasm]. Indole transport via proton symport, irreversible (periplasm), encoded by WP_073605590.1 or (WP_073605589.1 and WP_073605590.1) or (WP_073603430.1 and WP_073605589.1 and WP_073605590.1).
- Myo-Inositol [periplasm] + Sodium [periplasm] -> Myo-Inositol [cytosol] + Sodium [cytosol]. Na+/myo-inositol symporter (periplasm), encoded by WP_073602126.1.
- ATP [cytosol] + H2O [cytosol] + KDO(2)-lipid IV(A) [cytosol] -> ADP [cytosol] + H+ [cytosol] + Phosphate [cytosol] + KDO(2)-lipid IV(A) [periplasm]. KDO(2)-lipid IV A transport via ABC system (periplasm), encoded by WP_073602767.1 or WP_073605168.1.
- L-alanine-D-glutamate [periplasm] + H+ [periplasm] -> L-alanine-D-glutamate [cytosol] + H+ [cytosol]. L-alanyl-D-glutamate transport in via proton symport (periplasm), encoded by WP_073603812.1.
- L-alanine-L-glutamate [periplasm] + H+ [periplasm] -> L-alanine-L-glutamate [cytosol] + H+ [cytosol]. L-alanyl-L-glutamate transport in via proton symport (periplasm), encoded by WP_073603812.1.
- H+ [periplasm] + Lactose [periplasm] <-> H+ [cytosol] + Lactose [cytosol]. Lactose transport via proton symport (periplasm), no gene assigned.
- ATP [cytosol] + H2O [cytosol] + L-Leucine [periplasm] -> ADP [cytosol] + H+ [cytosol] + L-Leucine [cytosol] + Phosphate [cytosol]. L-leucine transport via ABC system (periplasm), encoded by WP_073605951.1 and WP_073605952.1 and WP_073605953.1 and WP_073605991.1.
- H+ [periplasm] + L-Leucine [periplasm] <-> H+ [cytosol] + L-Leucine [cytosol]. L-leucine reversible transport via proton symport (periplasm), encoded by WP_073603294.1.

Subsystem: Transport, Inner Membrane